One subsystem of 74940 (GEMsforTrophicLevels), a genome-scale metabolic model of Oncorhynchus tshawytscha: 16 reactions and 31 genes.

1. HMR_6393
   hydroxide + monodehydroascorbate -> dehydroascorbic acid + H2O  (cytosol)
   Evidence: PMID 11160563

2. HMR_6394, EC 1.8.5.-
   ascorbate + lipoic acid <-> dehydroascorbic acid + dihydrolipoate  (cytosol)
   Evidence: PMID 11160563

3. HMR_6396
   dehydroascorbic acid + H+ + NADPH -> ascorbate + NADP+  (cytosol)
   Genes: ENSOTSG00005013503 or ENSOTSG00005021788 or ENSOTSG00005028011 or ENSOTSG00005034135 or glrx or ENSOTSG00005045535

4. HMR_8619
   ascorbate + 2 H+ + 2 O2- -> dehydroascorbic acid + 2 H2O2  (cytosol)

5. HMR_8620
   dehydroascorbic acid + 2 GSH -> ascorbate + GSSG  (cytosol)

6. HMR_8621
   dehydroascorbic acid + H2O -> 2,3-diketo-L-gulonate  (cytosol)

7. HMR_8622
   2,3-diketo-L-gulonate + H2O -> CO2 + L-lyxonate  (cytosol)

8. HMR_8623
   2,3-diketo-L-gulonate + H2O -> CO2 + L-xylonate  (cytosol)

9. HMR_8624
   2,3-diketo-L-gulonate + H2O2 -> 2 H+ + oxalate + threonate  (cytosol)

10. HMR_8625
   2,3-diketo-L-gulonate + H2O -> H+ + L-erythrulose + oxalate  (cytosol)

11. HMR_6405, EC 3.1.1.13
   H2O + lipoyllysine <-> lipoic acid + lysine  (cytosol)
   Genes: LOC112219357 or LOC112224274 or ENSOTSG00005010403 or ENSOTSG00005010546 or lipf or ENSOTSG00005033792 or ENSOTSG00005033830
   Evidence: PMID 2502979

12. HMR_8345
   D-glucurono-6,3-lactone + H2O <-> glucuronate + H+  (endoplasmic reticulum)

13. HMR_8346
   H2O + L-gulono-1,4-lactone <-> H+ + L-gulonate  (endoplasmic reticulum)
   Genes: rgn

14. HMR_8348
   D-glucurono-6,3-lactone + H+ + NADPH <-> L-gulono-1,4-lactone + NADP+  (cytosol)

15. HMR_8349, EC 1.2.1.3
   D-glucurono-6,3-lactone + 2 H2O + NAD+ -> D-glucarate + 3 H+ + NADH  (cytosol)
   Genes: ENSOTSG00005018406 or aldh3a2b or ENSOTSG00005018883 or aldh9a1a.1 or ENSOTSG00005020216 or ENSOTSG00005020254 or ENSOTSG00005020757 or ENSOTSG00005020926 or LOC112227395 or LOC112240293 or LOC112247463 or ENSOTSG00005032898 or aldh9a1b or ENSOTSG00005039202 or LOC112245903 or aldh7a1 or LOC112239159

16. ATP:D-glucuronate 1-phosphotransferase, EC 2.7.1.43
   ATP + glucuronate <-> ADP + D-glucuronate 1-phosphate  (cytosol)

Subsystem: Ascorbate and aldarate metabolism